Bacillus thuringiensis GA-A07
=============================

Carbohydrate-active enzymes of this genome, by CAZy family (locus or protein name [GenBank protein]).
Taxonomy ID: 1428
Lineage: cellular organisms; Bacteria; Bacillati; Bacillota; Bacilli; Caryophanales; Bacillaceae; Bacillus; Bacillus cereus group
Glycoside Hydrolases (GH) in 29 proteins; GlycosylTransferases (GT) in 50 proteins; Carbohydrate Esterases (CE) in 13 proteins; Auxiliary Activitys (AA) in 2 proteins; Carbohydrate-Binding Modules (CBM) in 17 proteins

GH1
  FQZ25_24680 [QFR30902.1]
GH4
  FQZ25_04860 (CelF) [QFR27300.1]
GH8
  FQZ25_19250 [QFR29899.1]
GH13
  FQZ25_08520 [QFR27926.1]
  FQZ25_12195 [QFR28583.1]
  FQZ25_09610 (TreC) [QFR28121.1]
  FQZ25_23315 (AmyS) [QFR30644.1]
  FQZ25_25970 (MalL) [QFR31148.1]
GH18
  FQZ25_24505 [QFR30868.1]
GH18+CBM2
  FQZ25_08595 [QFR27940.1]
GH18+CE4+GT2
  FQZ25_23040 [QFR31488.1]
GH23
  FQZ25_18410 [QFR29746.1]
  FQZ25_14660 [QFR29051.1]
GH25
  FQZ25_19960 [QFR30031.1]
  FQZ25_17435 [QFR29568.1]
  FQZ25_24320 [QFR30833.1]
GH32
  FQZ25_10365 (ScrB) [QFR28242.1]
GH73
  FQZ25_10990 [QFR28363.1]
  FQZ25_18425 [QFR29749.1]
GH113
  FQZ25_22195 [QFR30442.1]
GH126
  FQZ25_04930 [QFR27313.1]
GH170
  FQZ25_10705 [QFR28308.1]
  FQZ25_10530 [QFR28273.1]
  FQZ25_10560 [QFR28279.1]
GT1
  FQZ25_16345 [QFR29366.1]
  FQZ25_19010 [QFR29855.1]
  FQZ25_19840 [QFR30009.1]
GT2
  FQZ25_23055 [QFR30598.1]
  FQZ25_05210 [QFR27366.1]
  FQZ25_14295 [QFR28980.1]
  FQZ25_05205 [QFR27365.1]
  FQZ25_12440 [QFR28629.1]
  FQZ25_05025 [QFR27330.1]
  FQZ25_06025 [QFR27524.1]
  FQZ25_17210 [QFR29525.1]
  FQZ25_12460 [QFR28633.1]
  FQZ25_06010 [QFR27521.1]
GT2+GT2
  FQZ25_20930 [QFR30215.1]
  FQZ25_20950 [QFR30218.1]
  FQZ25_15705 [QFR29245.1]
  FQZ25_08895 [QFR27998.1]
  FQZ25_08910 [QFR31417.1]
  FQZ25_20945 [QFR31469.1]
GT4
  FQZ25_14300 [QFR28981.1]
  FQZ25_14025 (BshA) [QFR28931.1]
  FQZ25_05975 [QFR27515.1]
  FQZ25_02710 [QFR26912.1]
  FQZ25_05215 [QFR27367.1]
GT4+GT2
  FQZ25_08005 [QFR27834.1]
GT5
  FQZ25_03250 (GlgA) [QFR27018.1]
GT26
  FQZ25_20210 [QFR30078.1]
  FQZ25_05970 [QFR27514.1]
GT28
  FQZ25_08930 [QFR28004.1]
  FQZ25_24620 [QFR30891.1]
  FQZ25_25435 (MurG) [QFR31501.1]
  FQZ25_27200 (MurG) [QFR31375.1]
GT35
  FQZ25_03245 (GlgP) [QFR27017.1]
GT51
  FQZ25_14095 [QFR28945.1]
  FQZ25_11840 [QFR28515.1]
  FQZ25_05745 [QFR27469.1]
  FQZ25_09175 [QFR28035.1]
  FQZ25_17500 [QFR29581.1]
  FQZ25_13625 [QFR28855.1]
GT102
  FQZ25_17215 [QFR29526.1]
GT119
  FQZ25_25440 (SpovE) [QFR31046.1]
  FQZ25_25630 [QFR31082.1]
  FQZ25_26710 [QFR31288.1]
  FQZ25_12435 [QFR28628.1]
GT121
  FQZ25_14290 [QFR28979.1]
GT122
  FQZ25_05200 [QFR27364.1]
GTnc
  FQZ25_05190 [QFR27362.1]
GTnc+GTnc
  FQZ25_23500 [QFR30679.1]
CE4
  FQZ25_15865 [QFR29275.1]
  FQZ25_21735 [QFR30362.1]
  FQZ25_15800 [QFR29264.1]
  FQZ25_07210 (PdaB) [QFR27719.1]
  FQZ25_04835 [QFR27295.1]
  FQZ25_20555 [QFR30146.1]
  FQZ25_08795 (PdaA) [QFR27980.1]
  FQZ25_15230 [QFR29159.1]
  FQZ25_24025 (PdaB) [QFR30779.1]
  FQZ25_24910 [QFR30946.1]
CE9
  FQZ25_26180 (NagA) [QFR31507.1]
CE14
  FQZ25_14020 (Bshb1) [QFR28930.1]
AA10
  FQZ25_19990 [QFR30036.1]
AA10+CBM5
  FQZ25_19835 [QFR30008.1]
CBM5
  FQZ25_22095 [QFR30425.1]
CBM32
  FQZ25_15425 [QFR29195.1]
  FQZ25_18190 [QFR31461.1]
CBM34+GH13
  FQZ25_25965 [QFR31147.1]
CBM41+CBM48+GH13
  FQZ25_19535 (PulA) [QFR29952.1]
CBM48+GH13
  FQZ25_03265 (GlgB) [QFR27021.1]
CBM50
  FQZ25_01255 (SpoviD) [QFR26637.1]
  FQZ25_13745 [QFR28878.1]
  FQZ25_01100 (ExsA) [QFR26607.1]
  FQZ25_13780 [QFR28884.1]
CBM50+CBM50
  FQZ25_24695 [QFR30905.1]
CBM50+CBM50+GH18
  FQZ25_23970 [QFR30768.1]
CBM68+CBM48+GH13
  FQZ25_02415 (PulA) [QFR26859.1]